Molybdopterin biosynthesis in Maribacter luteus

Class: Cofactor biosynthesis. Proteins placed by automatic annotation (unreviewed entries).

Member: molybdopterin molybdotransferase (EC 2.10.1.1). Genes: GJ691_15975 (A0A6I2MRX6)
  adenylyl-molybdopterin + molybdate = Mo-molybdopterin + AMP + H(+) [RHEA:35047]
Member: GTP 3',8-cyclase (EC 4.1.99.22). Genes: moaA (GJ691_16005, A0A6I2MPT5)
  GTP + AH2 + S-adenosyl-L-methionine = (8S)-3',8-cyclo-7,8-dihydroguanosine 5'-triphosphate + 5'-deoxyadenosine + L-methionine + A + H(+) [RHEA:49576]
Member: cyclic pyranopterin monophosphate synthase (EC 4.6.1.17). Genes: moaC (GJ691_16000, A0A6I2MS10)
  (8S)-3',8-cyclo-7,8-dihydroguanosine 5'-triphosphate = cyclic pyranopterin phosphate + diphosphate [RHEA:49580]
Other members. Genes: GJ691_16015 (A0A6I2MT64)
